Gluconeogenesis in Ancylobacter tetraedralis

Class: Carbohydrate biosynthesis. Proteins placed by automatic annotation (unreviewed entries).

Member: glucose-6-phosphate isomerase (EC 5.3.1.9). Genes: pgi (FHS55_003478, A0A839ZDI0)
  alpha-D-glucose 6-phosphate = beta-D-fructose 6-phosphate [RHEA:11816]
Member: triose-phosphate isomerase (EC 5.3.1.1). Genes: tpiA (FHS55_004537, A0A839ZH55)
  D-glyceraldehyde 3-phosphate = dihydroxyacetone phosphate [RHEA:18585]
Member: phosphoenolpyruvate carboxykinase (ATP) (EC 4.1.1.49). Genes: pckA (FHS55_003854, A0A839ZEI3)
  oxaloacetate + ATP = phosphoenolpyruvate + ADP + CO2 [RHEA:18617]
